# Methane metabolism - Echinicola soli
KEGG pathway echi00680
Organism: Echinicola soli (Prokaryotes > Bacteria > Bacteroidota > Echinicola)
The steps and any description are KEGG's general ones. This genome's genes are matched to them by orthology.
Only part of this genome's gene assignments is listed here.
Class: Metabolism > Energy metabolism

[Coenzyme M biosynthesis (module M00358, partly present)]
1. Phosphoenolpyruvate => (2R)-O-Phospho-3-sulfolactate. (2R)-O-Phospho-3-sulfolactate <=> Sulfite + Phosphoenolpyruvate (R07476, EC 4.4.1.19). Catalysed by phosphosulfolactate synthase: FKX85_04590.
2. (2R)-O-Phospho-3-sulfolactate => (2R)-3-Sulfolactate. (2R)-O-Phospho-3-sulfolactate + H2O <=> (2R)-3-Sulfolactate + Orthophosphate (R05789, EC 3.1.3.71). Catalysed by 2-phosphosulfolactate phosphatase: FKX85_00450.
3. (2R)-3-Sulfolactate => 3-Sulfopyruvate. (2R)-3-Sulfolactate + NAD+ <=> 3-Sulfopyruvate + NADH + H+ (R07136, EC 1.1.1.337, 1.1.1.37). Catalysed by malate dehydrogenase: mdh (FKX85_09870); L-2-hydroxycarboxylate dehydrogenase (NAD+): FKX85_00785.
4. 3-Sulfopyruvate => Sulfoacetaldehyde. Reaction R05774.
5. Sulfoacetaldehyde => Coenzyme M. Reaction R09153.

[Serine biosynthesis, glycerate-3P => serine (module M00020, partly present)]
1. 3-Phospho-D-glycerate => 3-Phosphonooxypyruvate. 3-Phospho-D-glycerate + NAD+ <=> 3-Phosphonooxypyruvate + NADH + H+ (R01513, EC 1.1.1.95). Catalysed by D-3-phosphoglycerate dehydrogenase / 2-oxoglutarate reductase: FKX85_00895, serA (FKX85_13175).
2. 3-Phosphonooxypyruvate => O-Phospho-L-serine. O-Phospho-L-serine + 2-Oxoglutarate <=> 3-Phosphonooxypyruvate + L-Glutamate (R04173, EC 2.6.1.52). Catalysed by phosphoserine aminotransferase: FKX85_08830.
3. O-Phospho-L-serine => L-Serine. Reaction R00582.

[Formaldehyde assimilation, xylulose monophosphate pathway (module M00344, partly present)]
1. Formaldehyde => Glycerone. Reaction R01440.
2. Glycerone => Glycerone phosphate. Reaction R01011.
3. Glycerone phosphate <=> D-Fructose 1,6-bisphosphate. D-Fructose 1,6-bisphosphate <=> Glycerone phosphate + D-Glyceraldehyde 3-phosphate (R01068, EC 4.1.2.13). Catalysed by fructose-bisphosphate aldolase, class II: fbaA (FKX85_13520).
4. D-Fructose 1,6-bisphosphate => D-Fructose 6-phosphate. D-Fructose 1,6-bisphosphate + H2O <=> D-Fructose 6-phosphate + Orthophosphate (R00762, EC 3.1.3.11). Catalysed by fructose-1,6-bisphosphatase I: FKX85_08905.

[Further reactions]
* Glycine => L-Serine. 5,10-Methylenetetrahydrofolate + Glycine + H2O <=> Tetrahydrofolate + L-Serine (R00945, EC 2.1.2.1). Catalysed by glycine hydroxymethyltransferase: FKX85_04450.
* 2-Phospho-D-glycerate <=> Phosphoenolpyruvate. 2-Phospho-D-glycerate <=> Phosphoenolpyruvate + H2O (R00658, EC 4.2.1.11). Catalysed by enolase 1/2/3: FKX85_01100.
* Phosphoenolpyruvate => Oxaloacetate. Orthophosphate + Oxaloacetate <=> H2O + Phosphoenolpyruvate + CO2 (R00345, EC 4.1.1.31). Catalysed by phosphoenolpyruvate carboxylase: FKX85_17550.
* Oxaloacetate => (S)-Malate. (S)-Malate + NAD+ <=> Oxaloacetate + NADH + H+ (R00342, EC 1.1.1.37). Catalysed by malate dehydrogenase: mdh.
* Acetate <=> Acetyl-CoA. ATP + Acetate + CoA <=> AMP + Diphosphate + Acetyl-CoA (R00235, EC 6.2.1.1). Catalysed by acetyl-CoA synthetase: acs (FKX85_04030).
* L-Tyrosine => Tyramine. L-Tyrosine <=> Tyramine + CO2 (R00736, EC 4.1.1.25). Catalysed by tyrosine decarboxylase / aspartate 1-decarboxylase: FKX85_04605.
* D-Fructose 6-phosphate => D-Fructose 1,6-bisphosphate. ATP + D-Fructose 6-phosphate <=> ADP + D-Fructose 1,6-bisphosphate (R00756, EC 2.7.1.11). Catalysed by 6-phosphofructokinase 1: pfkA (FKX85_10980), pfkA (FKX85_11245).
* L-Serine => 5,10-Methylenetetrahydromethanopterin. L-Serine + 5,6,7,8-Tetrahydromethanopterin <=> 5,10-Methylenetetrahydromethanopterin + Glycine + H2O (R09099, EC 2.1.2.1). Catalysed by glycine hydroxymethyltransferase: FKX85_04450.
* 2-Phospho-D-glycerate <=> 3-Phospho-D-glycerate (R01518, EC 5.4.2.12). Catalysed by 2,3-bisphosphoglycerate-independent phosphoglycerate mutase: FKX85_06370.
